Organism: Takifugu bimaculatus. Proteins placed by automatic annotation (unreviewed entries).

Sub-pathway: protoheme from protoporphyrin-IX
Step 1 of 1: protoporphyrin ferrochelatase (EC 4.98.1.1). Genes: fugu_019464 (A0A4Z2BKJ5), fugu_019422 (A0A4Z2BMF1)
  heme b + 2 H(+) = protoporphyrin IX + Fe(2+) [RHEA:22584]

Pathway: protoheme biosynthesis (porphyrin-containing compound metabolism) in Takifugu bimaculatus.
